Organism: Bradyrhizobium centrolobii. Proteins placed by automatic annotation (unreviewed entries).

Member: gamma-glutamyltransferase (EC 2.3.2.2); glutathione gamma-glutamate hydrolase (EC 3.4.19.13). Genes: AYJ54_15680 (A0A176YN67)
  an N-terminal (5-L-glutamyl)-[peptide] + an alpha-amino acid = 5-L-glutamyl amino acid + an N-terminal L-alpha-aminoacyl-[peptide] [RHEA:23904]
  glutathione + H2O = L-cysteinylglycine + L-glutamate [RHEA:28807]
  an S-substituted glutathione + H2O = an S-substituted L-cysteinylglycine + L-glutamate [RHEA:59468]
Member: glutathione gamma-glutamate hydrolase (EC 3.4.19.13); gamma-glutamyltransferase (EC 2.3.2.2). Genes: ggt (AYJ54_36205, A0A176Y7X6)
  an S-substituted glutathione + H2O = an S-substituted L-cysteinylglycine + L-glutamate [RHEA:59468]
  an N-terminal (5-L-glutamyl)-[peptide] + an alpha-amino acid = 5-L-glutamyl amino acid + an N-terminal L-alpha-aminoacyl-[peptide] [RHEA:23904]
  glutathione + H2O = L-cysteinylglycine + L-glutamate [RHEA:28807]
Member: glutathione gamma-glutamate hydrolase (EC 3.4.19.13); gamma-glutamyltransferase (EC 2.3.2.2). Genes: AYJ54_04455 (A0A176YD90), ggt (AYJ54_14915, A0A176YP35)
  an S-substituted glutathione + H2O = an S-substituted L-cysteinylglycine + L-glutamate [RHEA:59468]
  glutathione + H2O = L-cysteinylglycine + L-glutamate [RHEA:28807]
  an N-terminal (5-L-glutamyl)-[peptide] + an alpha-amino acid = 5-L-glutamyl amino acid + an N-terminal L-alpha-aminoacyl-[peptide] [RHEA:23904]

Pathway: glutathione metabolism (sulfur metabolism) in Bradyrhizobium centrolobii.
